Pathway: Cationic antimicrobial peptide (CAMP) resistance - Dehalobacter restrictus
KEGG pathway drs01503
Organism: Dehalobacter restrictus (Prokaryotes > Bacteria > Clostridia > Dehalobacter)
Derived from the reference map by orthology, which does not show that the pathway is active here.
Class: Human Diseases > Drug resistance: antimicrobial

Interactions and regulation (reference wiring, genes placed by orthology)
  DEHRE_13055 [acrA] binds DEHRE_13050 [acrB].

Genes
  DEHRE_02700: N-acetylmuramoyl-L-alanine amidase [K01448; EC 3.5.1.28]
  DEHRE_01155: hypothetical protein [K19236]
  DEHRE_07655: cell wall-binding protein [K04771; EC 3.4.21.107]
  DEHRE_13615: trypsin [K04771; EC 3.4.21.107]
  DEHRE_14590: trypsin [K04771; EC 3.4.21.107]
  DEHRE_13055: RND transporter [K03585]
  DEHRE_13050: multidrug ABC transporter [K18138]
